MapMan bin: Nutrient uptake > phosphorus assimilation > phosphate homeostasis > E2 ubiquitin-conjugating protein (PHO2)
Species: Erigeron canadensis
Database: MapMan bin assignment (PLAZA 5.0)
Identifier: 25.3.3.1
Parent bin: Nutrient uptake > phosphorus assimilation > phosphate homeostasis

Genes assigned to this bin (2):
- ECA234G3659
- ECA246G2927
